Organism: Daucus carota
Source: MapMan bin assignment (PLAZA 5.0)

Ligase (2):
DCAR_020432, DCAR_022835

Ligase (2):
DCAR_014239, DCAR_017682

Ligase (2):
DCAR_002465, DCAR_019070

Ligase (2):
DCAR_028357, DCAR_004333

Ligase (5):
DCAR_006307, DCAR_013137, DCAR_017981, DCAR_017983, DCAR_032192

Ligase (5):
DCAR_015189, DCAR_018640, DCAR_020150, DCAR_023870, DCAR_026633

Ligase (1):
DCAR_001290

Ligase heterodimer (2):
DCAR_006199, DCAR_011621

Ligase (3):
DCAR_014517, DCAR_009384, DCAR_002557

Ligase (3):
DCAR_011444, DCAR_014069, DCAR_029748

Ligase (3):
DCAR_007098, DCAR_016164, DCAR_021112

Ligase (2):
DCAR_031954, DCAR_024710

Ligase (2):
DCAR_018521 DCAR_018748

Ligase (2):
DCAR_005998, DCAR_013227

Ligase (2):
DCAR_003434, DCAR_020225

Ligase (3):
DCAR_010685 DCAR_008493 DCAR_004765

Ligase (2):
DCAR_021934, DCAR_027376

Ligase (2):
DCAR_000665, DCAR_023645

Ligase (2):
DCAR_021035, DCAR_023648

Ligase (3):
DCAR_001519, DCAR_006224, DCAR_025145

Amidotransferase complex (3):
DCAR_003057, DCAR_013291, DCAR_002298

Ligase (3):
DCAR_029470, DCAR_013876, DCAR_025646

MapMan bin: Protein biosynthesis > aminoacyl-tRNA synthetase activities
Identifier: 17.2
Parent bin: Protein biosynthesis
Child terms with annotated genes: Protein biosynthesis > aminoacyl-tRNA synthetase activities > alanine-tRNA ligase (2); Protein biosynthesis > aminoacyl-tRNA synthetase activities > histidine-tRNA ligase (2); Protein biosynthesis > aminoacyl-tRNA synthetase activities > isoleucine-tRNA ligase (2); Protein biosynthesis > aminoacyl-tRNA synthetase activities > leucine-tRNA ligase (2); Protein biosynthesis > aminoacyl-tRNA synthetase activities > lysine-tRNA ligase (5); Protein biosynthesis > aminoacyl-tRNA synthetase activities > methionine-tRNA ligase (5); Protein biosynthesis > aminoacyl-tRNA synthetase activities > phenylalanine-tRNA ligase (1); Protein biosynthesis > aminoacyl-tRNA synthetase activities > phenylalanine-tRNA ligase heterodimer (2); Protein biosynthesis > aminoacyl-tRNA synthetase activities > proline-tRNA ligase (3); Protein biosynthesis > aminoacyl-tRNA synthetase activities > serine-tRNA ligase (3); Protein biosynthesis > aminoacyl-tRNA synthetase activities > threonine-tRNA ligase (3); Protein biosynthesis > aminoacyl-tRNA synthetase activities > arginine-tRNA ligase (2); Protein biosynthesis > aminoacyl-tRNA synthetase activities > tryptophan-tRNA ligase (2); Protein biosynthesis > aminoacyl-tRNA synthetase activities > tyrosine-tRNA ligase (2); Protein biosynthesis > aminoacyl-tRNA synthetase activities > valine-tRNA ligase (2); Protein biosynthesis > aminoacyl-tRNA synthetase activities > asparagine-tRNA ligase (3); Protein biosynthesis > aminoacyl-tRNA synthetase activities > aspartate-tRNA ligase (2); Protein biosynthesis > aminoacyl-tRNA synthetase activities > cysteine-tRNA ligase (2); Protein biosynthesis > aminoacyl-tRNA synthetase activities > glutamine-tRNA ligase (2); Protein biosynthesis > aminoacyl-tRNA synthetase activities > glutamate-tRNA ligase (3); Protein biosynthesis > aminoacyl-tRNA synthetase activities > glutamyl-tRNA-dependent amidotransferase complex (3); Protein biosynthesis > aminoacyl-tRNA synthetase activities > glycine-tRNA ligase (3)
